Tetrahydrofolate biosynthesis in Halobiforma nitratireducens JCM 10879

Class: Cofactor biosynthesis. Proteins placed by automatic annotation (unreviewed entries).

Sub-pathway: 2-amino-4-hydroxy-6-hydroxymethyl-7,8-dihydropteridine diphosphate from 7,8-dihydroneopterin triphosphate
Step 3 of 4: dihydroneopterin aldolase (EC 4.1.2.25). Genes: mptD (C446_16445, M0LBT1)
  7,8-dihydroneopterin = 6-hydroxymethyl-7,8-dihydropterin + glycolaldehyde [RHEA:10540]
Step 4 of 4: 2-amino-4-hydroxy-6-hydroxymethyldihydropteridine diphosphokinase (EC 2.7.6.3). Genes: mptE (C446_11597, M0LWF1)
  6-hydroxymethyl-7,8-dihydropterin + ATP = (7,8-dihydropterin-6-yl)methyl diphosphate + AMP + H(+) [RHEA:11412]
